Methylglyoxal degradation in Sphingobium fluviale

Class: Secondary metabolite metabolism. Proteins placed by automatic annotation (unreviewed entries).

Sub-pathway: (R)-lactate from methylglyoxal
Step 2 of 2: hydroxyacylglutathione hydrolase (EC 3.1.2.6). Genes: gloB (EQG66_11650, A0A4Q1KF13)
  an S-(2-hydroxyacyl)glutathione + H2O = a 2-hydroxy carboxylate + glutathione + H(+) [RHEA:21864]
